glutathione-peroxide redox reactions

Organism: Ricinus communis
Source: CastorbeanCyc enzyme list, placed on PMN pathways by enzyme name (computationally predicted pathway/genome database)

Identifier: PWY-4081
Pathway class: Reductant Biosynthesis
Evidence in the reference record: computational

Summary (from the reference record of this pathway):
General background: Within their life cycle plants are constantly confronted with the production of reactive oxygen species (ROS) generated in several metabolic processes such as photosynthesis and respiration. Plants have developed a sophisticated defense system including non-enzymatic and highly efficient enzymatic mechanisms to be protected from oxidative damage [PMID 11867229]. Thiols such as the main thiol and reductant in plants glutathione are involved in the detoxification of ROS and related stress factors maintaining the redox balance of the cell (see γ-glutamyl cycle). About the pathway: This pathway shows the reduction of various molecules such as peroxides, or protein-disulfides that are formed from two molecules of glutathione (GSH) and are condensed into the oxidized form of glutathione disulfide (GSSG). The Arabidopsis genome contains a small group of 8 genes encoding for glutathione peroxidases (GLX1-8) which have been shown to be expressed in various cell compartments [PMID 14617062] [PMID 17096689]. Amongst those GLX6 has been demonstrated to catalyze the reduction of hydroperoxides of phospholipids, hence acting as a phospholipid hydroperoxide glutathione peroxidase (PHGPX) (EC 1.11.1.12) in both mitochondria and cytosol [PMID 9511228] [PMID 14617062]. The exact molecular function of most of the remaining glutathione peroxidases remain to be experimentally verified, but it has been suggested that those isoenzymes may function to detoxify hydrogen peroxide using thioredoxin instead of glutathione [PMID 17096689]. The back reaction from GSSG to GSH is catalyzed by glutathione reductase. The gene encoding this enzyme has been identified and characterized in Arabidopsis thaliana. Genomic southern analysis indicates that GR exists as a single copy gene in Arabidopsis thaliana.

Reactions in order:
1. 2 glutathione + hydrogen peroxide => glutathione disulfide + 2 H2O (EC 1.11.1.9; GLUTATHIONE-PEROXIDASE-RXN)
   enzyme: glutathione peroxidase, encoded by 28738.T000004, 29657.T000011, 30190.T000440, 30190.T000441, 29848.T000082
   follows step 3
2. 2 glutathione + a hydroperoxy-fatty-acyl-[lipid] => glutathione disulfide + a hydroxy-fatty-acyl-[lipid] + H2O (EC 1.11.1.12; 1.11.1.12-RXN)
   enzyme: glutathione peroxidase, encoded by 28738.T000004, 29657.T000011, 30190.T000440, 30190.T000441, 29848.T000082
   follows step 3
3. glutathione disulfide + NADPH + H+ => 2 glutathione + NADP+ (EC 1.8.1.7; GLUTATHIONE-REDUCT-NADPH-RXN)
   enzyme: glutathione reductase, encoded by 29904.T000080, 29726.T000115, 29883.T000054
   follows step 1

Genes (8): 28738.T000004, 29657.T000011, 30190.T000440, 30190.T000441, 29848.T000082, 29904.T000080, 29726.T000115, 29883.T000054
